Organism: Stappia indica. Proteins placed by automatic annotation (unreviewed entries).

Sub-pathway: IMP from 5-formamido-1-(5-phospho-D-ribosyl)imidazole-4-carboxamide
Step 1 of 1: IMP cyclohydrolase (EC 3.5.4.10); phosphoribosylaminoimidazolecarboxamide formyltransferase (EC 2.1.2.3). Genes: purH (SAMN05421512_10310, A0A285RX51)
  IMP + H2O = 5-formamido-1-(5-phospho-D-ribosyl)imidazole-4-carboxamide [RHEA:18445]
  (6R)-10-formyltetrahydrofolate + 5-amino-1-(5-phospho-beta-D-ribosyl)imidazole-4-carboxamide = 5-formamido-1-(5-phospho-D-ribosyl)imidazole-4-carboxamide + (6S)-5,6,7,8-tetrahydrofolate [RHEA:22192]

Sub-pathway: N(1)-(5-phospho-D-ribosyl)glycinamide from 5-phospho-alpha-D-ribose 1-diphosphate
Step 1 of 2: amidophosphoribosyltransferase (EC 2.4.2.14). Genes: purF (SAMN05421512_11466, A0A285TQ76)
  5-phospho-beta-D-ribosylamine + L-glutamate + diphosphate = 5-phospho-alpha-D-ribose 1-diphosphate + L-glutamine + H2O [RHEA:14905]
Step 2 of 2: phosphoribosylamine--glycine ligase (EC 6.3.4.13). Genes: purD (SAMN05421512_10657, A0A285ST64)
  5-phospho-beta-D-ribosylamine + glycine + ATP = N(1)-(5-phospho-beta-D-ribosyl)glycinamide + ADP + phosphate + H(+) [RHEA:17453]

Sub-pathway: N(2)-formyl-N(1)-(5-phospho-D-ribosyl)glycinamide from N(1)-(5-phospho-D-ribosyl)glycinamide (10-formyl THF route)
Step 1 of 1: phosphoribosylglycinamide formyltransferase 1 (EC 2.1.2.2). Genes: purN (SAMN05421512_11450, A0A285TQD8)
  N(1)-(5-phospho-beta-D-ribosyl)glycinamide + (6R)-10-formyltetrahydrofolate = N(2)-formyl-N(1)-(5-phospho-beta-D-ribosyl)glycinamide + (6S)-5,6,7,8-tetrahydrofolate + H(+) [RHEA:15053]

Sub-pathway: 5-amino-1-(5-phospho-D-ribosyl)imidazole from N(2)-formyl-N(1)-(5-phospho-D-ribosyl)glycinamide
Step 1 of 2: phosphoribosylformylglycinamidine synthase (EC 6.3.5.3). Genes: purL (SAMN05421512_10124, A0A285R4R5), purS (SAMN05421512_10117, A0A285R5V5)
  N(2)-formyl-N(1)-(5-phospho-beta-D-ribosyl)glycinamide + L-glutamine + ATP + H2O = 2-formamido-N(1)-(5-O-phospho-beta-D-ribosyl)acetamidine + L-glutamate + ADP + phosphate + H(+) [RHEA:17129]
Step 1 of 2: phosphoribosylformylglycinamidine synthase (EC 6.3.5.3); glutaminase (EC 3.5.1.2). Genes: purQ (SAMN05421512_10119, A0A285R4T2)
  N(2)-formyl-N(1)-(5-phospho-beta-D-ribosyl)glycinamide + L-glutamine + ATP + H2O = 2-formamido-N(1)-(5-O-phospho-beta-D-ribosyl)acetamidine + L-glutamate + ADP + phosphate + H(+) [RHEA:17129]
  L-glutamine + H2O = L-glutamate + NH4(+) [RHEA:15889]
Step 2 of 2: phosphoribosylformylglycinamidine cyclo-ligase (EC 6.3.3.1). Genes: purM (SAMN05421512_11449, A0A285TUC8)
  2-formamido-N(1)-(5-O-phospho-beta-D-ribosyl)acetamidine + ATP = 5-amino-1-(5-phospho-beta-D-ribosyl)imidazole + ADP + phosphate + H(+) [RHEA:23032]

Sub-pathway: 5-amino-1-(5-phospho-D-ribosyl)imidazole-4-carboxylate from 5-amino-1-(5-phospho-D-ribosyl)imidazole (N5-CAIR route)
Step 1 of 2: 5-(carboxyamino)imidazole ribonucleotide synthase (EC 6.3.4.18). Genes: purK (SAMN05421512_11192, A0A285TLY6)
  5-amino-1-(5-phospho-beta-D-ribosyl)imidazole + hydrogencarbonate + ATP = 5-carboxyamino-1-(5-phospho-D-ribosyl)imidazole + ADP + phosphate + 2 H(+) [RHEA:19317]
Step 2 of 2: 5-(carboxyamino)imidazole ribonucleotide mutase (EC 5.4.99.18). Genes: purE (SAMN05421512_11191, A0A285TIC5)
  5-carboxyamino-1-(5-phospho-D-ribosyl)imidazole + H(+) = 5-amino-1-(5-phospho-D-ribosyl)imidazole-4-carboxylate [RHEA:13193]

Sub-pathway: 5-amino-1-(5-phospho-D-ribosyl)imidazole-4-carboxamide from 5-amino-1-(5-phospho-D-ribosyl)imidazole-4-carboxylate
Step 1 of 2: phosphoribosylaminoimidazolesuccinocarboxamide synthase (EC 6.3.2.6). Genes: purC (SAMN05421512_10115, A0A285R9Q5)
  5-amino-1-(5-phospho-D-ribosyl)imidazole-4-carboxylate + L-aspartate + ATP = (2S)-2-[5-amino-1-(5-phospho-beta-D-ribosyl)imidazole-4-carboxamido]succinate + ADP + phosphate + 2 H(+) [RHEA:22628]
Step 2 of 2: adenylosuccinate lyase (EC 4.3.2.2). Genes: SAMN05421512_1017 (A0A285R5U6)
  (2S)-2-[5-amino-1-(5-phospho-beta-D-ribosyl)imidazole-4-carboxamido]succinate = 5-amino-1-(5-phospho-beta-D-ribosyl)imidazole-4-carboxamide + fumarate [RHEA:23920]
  N(6)-(1,2-dicarboxyethyl)-AMP = fumarate + AMP [RHEA:16853]

Sub-pathway: formate from 10-formyl-5,6,7,8-tetrahydrofolate
Step 1 of 1: formyltetrahydrofolate deformylase (EC 3.5.1.10). Genes: purU (SAMN05421512_11573, A0A285TR37)
  (6R)-10-formyltetrahydrofolate + H2O = (6S)-5,6,7,8-tetrahydrofolate + formate + H(+) [RHEA:19833]

Pathway: IMP biosynthesis via de novo pathway (purine metabolism) in Stappia indica.
